Organism: Gossypium hirsutum
Source: MapMan bin assignment (PLAZA 5.0)

ATP-dependent (15):
Gohir.A07G022196, Gohir.A06G069100, Gohir.D05G029000, Gohir.A06G091000, Gohir.D07G024200, Gohir.D03G057550, Gohir.D07G047800, Gohir.D06G090200, Gohir.D13G200400, Gohir.D06G067800, Gohir.A02G116800, Gohir.A05G027100, Gohir.D06G089900, Gohir.A07G043400, Gohir.A13G194700

Pyrophosphate-dependent (8):
Gohir.A02G087100, Gohir.A06G151500, Gohir.A10G010800, Gohir.A11G153500, Gohir.D02G101900, Gohir.D06G157700, Gohir.D10G010500, Gohir.D11G160300

MapMan bin: Cellular respiration > glycolysis > cytosolic glycolysis > phosphofructokinase activities
Identifier: 2.1.1.1
Parent bin: Cellular respiration > glycolysis > cytosolic glycolysis
Child terms with annotated genes: Cellular respiration > glycolysis > cytosolic glycolysis > phosphofructokinase activities > ATP-dependent phosphofructokinase (15); Cellular respiration > glycolysis > cytosolic glycolysis > phosphofructokinase activities > pyrophosphate-dependent phosphofructokinase (8)
